Menaquinone biosynthesis in Pollutimonas bauzanensis

Class: Quinol/quinone metabolism. Proteins placed by automatic annotation (unreviewed entries).

Sub-pathway: menaquinol from 1,4-dihydroxy-2-naphthoate
Step 2 of 2: demethylmenaquinone methyltransferase (EC 2.1.1.163); 2-methoxy-6-polyprenyl-1,4-benzoquinol methylase (EC 2.1.1.201). Genes: ubiE (SAMN04488135_102514, A0A1M5R9Q6)
  a 2-demethylmenaquinol + S-adenosyl-L-methionine = a menaquinol + S-adenosyl-L-homocysteine + H(+) [RHEA:42640]
  a 2-methoxy-6-(all-trans-polyprenyl)benzene-1,4-diol + S-adenosyl-L-methionine = a 5-methoxy-2-methyl-3-(all-trans-polyprenyl)benzene-1,4-diol + S-adenosyl-L-homocysteine + H(+) [RHEA:28286]
